Cofactor and Prosthetic Group Biosynthesis in Streptomyces turgidiscabies Car8
Subsystem of EMBL GEMs Streptomyces turgidiscabies Car8, a genome-scale metabolic model of Streptomyces turgidiscabies Car8. It holds 127 reactions and 139 genes.
The model file names no subsystems; reactions are grouped by the subsystem or pathway that their identifiers have in BiGG, VMH, KEGG or MetaCyc, so a group may be only a fragment of its pathway.

1. 4-amino-4-deoxychorismate synthase, EC 2.6.1.85
   Chorismate + L-Glutamine → 4-amino-4-deoxychorismate + L-Glutamate  (cytosol)
   Genes: pabB

2. 4-aminobenzoate synthase, EC 4.1.3.38
   4-amino-4-deoxychorismate → 4-Aminobenzoate + H+ + Pyruvate  (cytosol)
   Genes: mltG or pabB

3. Dihydropteroate synthase, EC 2.5.1.15
   4-Aminobenzoate + 6-hydroxymethyl-dihydropterin pyrophosphate → Dihydropteroate + Diphosphate  (cytosol)
   Genes: folP or WP_006382496.1

4. Dihydrofolate synthase, EC 6.3.2.17
   ATP + Dihydropteroate + L-Glutamate → ADP + 7,8-Dihydrofolate + H+ + Phosphate  (cytosol)
   Genes: folC

5. Dihydrofolate reductase, EC 1.5.1.3
   7,8-Dihydrofolate + H+ + NADPH ⇌ NADP+ + 5,6,7,8-Tetrahydrofolate  (cytosol)
   Genes: thyA or PV735_RS07100 or PV735_RS35870

6. 1-deoxy-D-xylulose 5-phosphate synthase, EC 2.2.1.7
   Glyceraldehyde 3-phosphate + H+ + Pyruvate → CO2 + 1-deoxy-D-xylulose 5-phosphate  (cytosol)
   Genes: dxs or PV735_RS02200

7. 1-deoxy-D-xylulose reductoisomerase, EC 1.1.1.267
   1-deoxy-D-xylulose 5-phosphate + H+ + NADPH → 2-C-methyl-D-erythritol 4-phosphate + NADP+  (cytosol)
   Genes: dxr

8. 2-C-methyl-D-erythritol 4-phosphate cytidylyltransferase, EC 2.7.7.60
   2-C-methyl-D-erythritol 4-phosphate + CTP + H+ → 4-(cytidine 5'-diphospho)-2-C-methyl-D-erythritol + Diphosphate  (cytosol)
   Genes: PV735_RS30595 or ispD

9. 4-(cytidine 5'-diphospho)-2-C-methyl-D-erythritol kinase, EC 2.7.1.148
   4-(cytidine 5'-diphospho)-2-C-methyl-D-erythritol + ATP → 2-phospho-4-(cytidine 5'-diphospho)-2-C-methyl-D-erythritol + ADP + H+  (cytosol)
   Genes: PV735_RS11990

10. 2-C-methyl-D-erythritol 2,4-cyclodiphosphate synthase, EC 4.6.1.12
   2-phospho-4-(cytidine 5'-diphospho)-2-C-methyl-D-erythritol → 2-C-methyl-D-erythritol 2,4-cyclodiphosphate + CMP  (cytosol)
   Genes: ispF

11. 2C-methyl-D-erythritol 2,4 cyclodiphosphate dehydratase
   2-C-methyl-D-erythritol 2,4-cyclodiphosphate + NADH → 1-hydroxy-2-methyl-2-(E)-butenyl 4-diphosphate + H2O + NAD+  (cytosol)
   Genes: ispG or PV735_RS07400

12. 1-hydroxy-2-methyl-2-(E)-butenyl 4-diphosphate reductase (dmpp), EC 1.17.1.2
   H+ + 1-hydroxy-2-methyl-2-(E)-butenyl 4-diphosphate + NADH → Dimethylallyl diphosphate + H2O + NAD+  (cytosol)
   Genes: PV735_RS36030 or rpsA

13. Dimethylallyltranstransferase, EC 2.5.1.1
   Dimethylallyl diphosphate + Isopentenyl diphosphate → Geranyl diphosphate + Diphosphate  (cytosol)
   Genes: PV735_RS02065 or PV735_RS24215

14. Geranyltranstransferase, EC 2.5.1.10
   Geranyl diphosphate + Isopentenyl diphosphate → Farnesyl diphosphate + Diphosphate  (cytosol)
   Genes: PV735_RS35895 or hpnD or PV735_RS24215

15. Heme O synthase, EC 2.5.1.-
   Farnesyl diphosphate + H2O + Protoheme → Heme O + Diphosphate  (cytosol)

16. Octaprenyl pyrophosphate synthase, EC 2.5.1.90
   Farnesyl diphosphate + 5 Isopentenyl diphosphate → All-trans-Octaprenyl diphosphate + 5 Diphosphate  (cytosol)
   Genes: PV735_RS24215

17. 1,4-dihydroxy-2-naphthoate octaprenyltransferase, EC 2.5.1.74
   1,4-Dihydroxy-2-naphthoate + H+ + All-trans-Octaprenyl diphosphate → 2-Demethylmenaquinol 8 + CO2 + Diphosphate  (cytosol)
   Genes: PV735_RS39105 and mqnP

18. S-adenosylmethione:2-demthylmenaquinole methyltransferase (menaquinone 8), EC 2.1.1.163
   2-Demethylmenaquinol 8 + S-Adenosyl-L-methionine → S-Adenosyl-L-homocysteine + H+ + Menaquinol 8  (cytosol)
   Genes: PV735_RS42835 or PV735_RS43610 or PV735_RS32510

19. Isopentenyl-diphosphate D-isomerase, EC 5.3.3.2
   Isopentenyl diphosphate ⇌ Dimethylallyl diphosphate  (cytosol)
   Genes: PV735_RS13340 or idi

20. 1-hydroxy-2-methyl-2-(E)-butenyl 4-diphosphate reductase (ipdp), EC 1.17.1.2
   H+ + 1-hydroxy-2-methyl-2-(E)-butenyl 4-diphosphate + NADH → H2O + Isopentenyl diphosphate + NAD+  (cytosol)
   Genes: PV735_RS36030 or rpsA

21. Pyridoxine 5'-phosphate synthase
   1-deoxy-D-xylulose 5-phosphate + NAD+ + O-Phospho-4-hydroxy-L-threonine → CO2 + H+ + 2 H2O + NADH + Pyridoxine 5'-phosphate + Phosphate  (cytosol)

22. Pyridoxine 5'-phosphate oxidase, EC 1.4.3.5
   O2 + Pyridoxine 5'-phosphate → Hydrogen peroxide + Pyridoxal 5'-phosphate  (cytosol)
   Genes: WP_078507260.1

23. D-alanine transaminase
   D-Alanine + Pyridoxal 5'-phosphate → Pyridoxamine 5'-phosphate + Pyruvate  (cytosol)
   Genes: PV735_RS34855 or WP_086025879.1

24. Hypothetical enyme, EC 3.1.3.74
   H2O + Pyridoxamine 5'-phosphate → Phosphate + Pyridoxamine  (cytosol)
   Genes: PV735_RS25525

25. Pyridoxamine 5'-phosphate oxidase, EC 1.4.3.5
   H2O + O2 + Pyridoxamine 5'-phosphate → Hydrogen peroxide + Ammonium + Pyridoxal 5'-phosphate  (cytosol)
   Genes: WP_078507260.1

26. Alanine transaminase
   L-Alanine + Pyridoxal 5'-phosphate → Pyridoxamine 5'-phosphate + Pyruvate  (cytosol)
   Genes: PV735_RS34855 or WP_086025879.1

27. Pyridoxal 5-phosphate phosphatase, EC 3.1.3.74
   H2O + Pyridoxal 5'-phosphate → Phosphate + Pyridoxal  (cytosol)
   Genes: PV735_RS25525 or PV735_RS24205 or PV735_RS44240

28. Pyridoxal kinase, EC 2.7.1.35
   ATP + Pyridoxal → ADP + H+ + Pyridoxal 5'-phosphate  (cytosol)

29. Pyridoxine 5-phosphate phosphatase, EC 3.1.3.74
   H2O + Pyridoxine 5'-phosphate → Phosphate + Pyridoxine  (cytosol)
   Genes: PV735_RS25525

30. Thiazole phosphate synthesis
   ATP + L-Cysteine + 1-deoxy-D-xylulose 5-phosphate + L-Tyrosine → 4-Methyl-5-(2-phosphoethyl)-thiazole + L-Alanine + AMP + CO2 + H+ + H2O + Diphosphate + 4-Hydroxy-benzyl alcohol  (cytosol)
   Genes: PV735_RS33115 or thiO

31. Thiamine-phosphate diphosphorylase, EC 2.5.1.3
   2-Methyl-4-amino-5-hydroxymethylpyrimidine diphosphate + 4-Methyl-5-(2-phosphoethyl)-thiazole + H+ → Diphosphate + Thiamin monophosphate  (cytosol)
   Genes: thiE or WP_044472283.1

32. Thiamine-phosphate kinase, EC 2.7.4.16
   ATP + Thiamin monophosphate → ADP + Thiamine diphosphate  (cytosol)
   Genes: PV735_RS29815

33. Thiamin pyrophosphatase, EC 3.6.1.15
   H2O + Thiamine diphosphate → H+ + Phosphate + Thiamin monophosphate  (cytosol)
   Genes: PV735_RS39410 or PV735_RS37400

34. Glutamyl-tRNA synthetase, EC 6.1.1.24
   ATP + L-Glutamate + TRNA (Glu) → AMP + L-Glutamyl-tRNA(Glu) + Diphosphate  (cytosol)

35. Glutamyl-tRNA reductase, EC 1.2.1.70
   L-Glutamyl-tRNA(Glu) + H+ + NADPH → L-Glutamate 1-semialdehyde + NADP+ + TRNA (Glu)  (cytosol)
   Genes: PV735_RS39810

36. Glutamate-1-semialdehyde aminotransferase, EC 5.4.3.8
   L-Glutamate 1-semialdehyde ⇌ 5-Amino-4-oxopentanoate  (cytosol)
   Genes: hemL

37. Porphobilinogen synthase, EC 4.2.1.24
   2 5-Amino-4-oxopentanoate → H+ + 2 H2O + Porphobilinogen  (cytosol)
   Genes: hemB

38. Hydroxymethylbilane synthase, EC 4.3.1.8
   H2O + 4 Porphobilinogen → Hydroxymethylbilane + 4 Ammonium  (cytosol)
   Genes: hemC or hemC

39. Uroporphyrinogen-III synthase, EC 4.2.1.75
   Hydroxymethylbilane → H2O + Uroporphyrinogen III  (cytosol)
   Genes: PV735_RS39800

40. Uroporphyrinogen methyltransferase, EC 2.1.1.107
   2 S-Adenosyl-L-methionine + Uroporphyrinogen III → 2 S-Adenosyl-L-homocysteine + Dihydrosirohydrochlorin + H+  (cytosol)
   Genes: WP_006379426.1

41. Sirohydrochlorin dehydrogenase (NAD), EC 1.3.1.76
   Dihydrosirohydrochlorin + NAD+ → H+ + NADH + Sirohydrochlorin  (cytosol)
   Genes: WP_006379426.1

42. Sirohydrochlorin ferrochelatase, EC 4.99.1.4
   Fe2+ + Sirohydrochlorin → 3 H+ + Siroheme  (cytosol)
   Genes: WP_006379426.1

43. SHCHD3
   Dihydrosirohydrochlorin + NAD+ → H+ + NADH + Sirohydrochlorin 2  (cytosol)
   Genes: WP_006379426.1

44. Uroporphyrinogen decarboxylase (uroporphyrinogen III), EC 4.1.1.37
   4 H+ + Uroporphyrinogen III → 4 CO2 + Coproporphyrinogen III  (cytosol)
   Genes: hemE

45. Coproporphyrinogen oxidase (O2 required), EC 1.3.3.3
   Coproporphyrinogen III + 2 H+ + O2 → 2 CO2 + 2 H2O + Protoporphyrinogen IX  (cytosol)
   Genes: hemW or PV735_RS43530

46. Protoporphyrinogen oxidase (aerobic), EC 1.3.3.4
   1.5 O2 + Protoporphyrinogen IX → 3 H2O + Protoporphyrin  (cytosol)
   Genes: hemG

47. Ferrochelatase, EC 4.99.1.1
   Fe2+ + Protoporphyrin → 2 H+ + Protoheme  (cytosol)
   Genes: PV735_RS38395

48. Oxygen Independent coproporphyrinogen-III oxidase, EC 1.3.99.22
   2 S-Adenosyl-L-methionine + Coproporphyrinogen III → 2 CO2 + 2 5'-Deoxyadenosine + 2 L-Methionine + Protoporphyrinogen IX  (cytosol)
   Genes: PV735_RS43530

49. 5'-deoxyadenosine nuclosidase
   5'-Deoxyadenosine + H2O → 5'-deoxyribose + Adenine  (cytosol)

50. O-Phospho-4-hydroxy-L-threonine:2-oxoglutarate aminotransferase, EC 2.6.1.52
   L-Glutamate + 2-Oxo-3-hydroxy-4-phosphobutanoate ⇌ 2-Oxoglutarate + O-Phospho-4-hydroxy-L-threonine  (cytosol)
   Genes: serC

51. 4-Hydroxy-L-threonine synthase, EC 4.2.3.1
   H2O + O-Phospho-4-hydroxy-L-threonine → 4-Hydroxy-L-threonine + Phosphate  (cytosol)
   Genes: thrC

52. 4-Hydroxy-L-threonine kinase, EC 2.7.1
   4-Hydroxy-L-threonine + ATP → ADP + H+ + O-Phospho-4-hydroxy-L-threonine  (cytosol)

53. S-adenosylmethione:2-demethylmenaquinone methyltransferase
   2-Demethylmenaquinone 8 + S-Adenosyl-L-methionine → S-Adenosyl-L-homocysteine + H+ + Menaquinone 8  (cytosol)
   Genes: PV735_RS42835 or PV735_RS03640

54. 4-amino-2-methyl-5-phosphomethylpyrimidine synthetase
   5-amino-1-(5-phospho-D-ribosyl)imidazole + H2O → 4-Amino-2-methyl-5-phosphomethylpyrimidine + 2 Formate + 4 H+  (cytosol)
   Genes: WP_006373815.1

55. Phosphomethylpyrimidine kinase, EC 2.7.4.7
   4-Amino-2-methyl-5-phosphomethylpyrimidine + ATP → 2-Methyl-4-amino-5-hydroxymethylpyrimidine diphosphate + ADP  (cytosol)
   Genes: WP_044472283.1

56. 2-Methyl-4-amino-5-hydroxymethylpyrimidine diphosphatase
   2-Methyl-4-amino-5-hydroxymethylpyrimidine diphosphate + H2O → 4-Amino-2-methyl-5-phosphomethylpyrimidine + H+ + Phosphate  (cytosol)
   Genes: PV735_RS39410 or PV735_RS37400

57. 4-amino-2-methyl-5-phosphomethylpyrimidine synthetase
   5-amino-1-(5-phospho-D-ribosyl)imidazole + H2O + NAD+ → 4-Amino-2-methyl-5-phosphomethylpyrimidine + 2 Formate + 3 H+ + NADH  (cytosol)
   Genes: WP_006373815.1

58. 5-amino-6-(5-phosphoribosylamino)uracil reductase, EC 1.1.1.193
   5-Amino-6-(5'-phosphoribosylamino)uracil + H+ + NADPH → 5-Amino-6-(5'-phosphoribitylamino)uracil + NADP+  (cytosol)
   Genes: PV735_RS20890

59. Pyrimidine phosphatase, EC 3.1.3.-
   5-Amino-6-(5'-phosphoribitylamino)uracil + H2O → 4-(1-D-Ribitylamino)-5-aminouracil + Phosphate  (cytosol)

60. Riboflavin synthase, EC 2.5.1.78
   4-(1-D-Ribitylamino)-5-aminouracil + 3,4-dihydroxy-2-butanone 4-phosphate → 6,7-Dimethyl-8-(1-D-ribityl)lumazine + 2 H2O + Phosphate  (cytosol)
   Genes: ribH and PV735_RS14895

61. Riboflavin synthase, EC 2.5.1.9
   2 6,7-Dimethyl-8-(1-D-ribityl)lumazine → 4-(1-D-Ribitylamino)-5-aminouracil + Riboflavin  (cytosol)
   Genes: ribH and PV735_RS14895

62. Riboflavin kinase, EC 2.7.1.26
   ATP + Riboflavin → ADP + FMN + H+  (cytosol)
   Genes: PV735_RS30525 or PV735_RS13760

63. FMN adenylyltransferase, EC 2.7.7.2
   ATP + FMN + H+ → FAD + Diphosphate  (cytosol)
   Genes: PV735_RS30525

64. FMN reductase, EC 1.5.1.42
   FMN + H+ + NADH → Reduced FMN + NAD+  (cytosol)
   Genes: PV735_RS19840 or ssuE or PV735_RS39595 or PV735_RS39660

65. FMN reductase, EC 1.5.1.39
   FMN + H+ + NADPH → Reduced FMN + NADP+  (cytosol)
   Genes: PV735_RS19840 or ssuE or PV735_RS39660

66. Aspartate 1-decarboxylase, EC 4.1.1.15
   L-Aspartate + H+ → Beta-Alanine + CO2  (cytosol)
   Genes: desA or panD

67. Pantothenate synthase, EC 6.3.2.1
   Beta-Alanine + ATP + (R)-Pantoate → AMP + H+ + (R)-Pantothenate + Diphosphate  (cytosol)
   Genes: cmk or panC

68. Pantothenate kinase, EC 2.7.1.33
   ATP + (R)-Pantothenate → D-4'-Phosphopantothenate + ADP + H+  (cytosol)
   Genes: WP_006376057.1 or PV735_RS08765

69. Phosphopantothenate-cysteine ligase, EC 6.3.2.5
   D-4'-Phosphopantothenate + CTP + L-Cysteine → N-((R)-4-Phosphopantothenoyl)-L-cysteine + CMP + H+ + Diphosphate  (cytosol)
   Genes: PV735_RS03825 or WP_086025855.1

70. Phosphopantothenoylcysteine decarboxylase, EC 4.1.1.36
   N-((R)-4-Phosphopantothenoyl)-L-cysteine + H+ → CO2 + Pantetheine 4'-phosphate  (cytosol)
   Genes: PV735_RS03825 or WP_086025855.1

71. Pantetheine-phosphate adenylyltransferase, EC 2.7.7.3
   ATP + H+ + Pantetheine 4'-phosphate → Dephospho-CoA + Diphosphate  (cytosol)
   Genes: WP_044471940.1

72. Dephospho-CoA kinase, EC 2.7.1.24
   ATP + Dephospho-CoA → ADP + CoA + H+  (cytosol)
   Genes: coaE

73. L-aspartate oxidase, EC 1.5.99
   L-Aspartate + Fumarate → H+ + Iminoaspartate + Succinate  (cytosol)
   Genes: PV735_RS08755

74. Quinolinate synthase, EC 2.5.1.72
   Dihydroxyacetone phosphate + Iminoaspartate → 2 H2O + Phosphate + Quinolinate  (cytosol)
   Genes: nadA

75. Nicotinate-nucleotide diphosphorylase (carboxylating), EC 2.4.2.19
   2 H+ + 5-Phospho-alpha-D-ribose 1-diphosphate + Quinolinate → CO2 + Nicotinate D-ribonucleotide + Diphosphate  (cytosol)
   Genes: nadC

76. Cobinamide adenyltransferase, EC 2.5.1.17
   ATP + Cobinamide + H+ ⇌ Adenosyl cobinamide + Inorganic triphosphate  (cytosol)
   Genes: cobO

77. Cob(I)alamin adenosyltransferase, EC 2.5.1.17
   ATP + Cob(I)alamin + H+ ⇌ Adenosylcobalamin + Inorganic triphosphate  (cytosol)
   Genes: cobO

78. Cobinamide adenyltransferase
   ATP + Cobinamide + H2O → Adenosyl cobinamide + Phosphate + Diphosphate  (cytosol)

79. Cob(I)alamin adenosyltransferase, EC 2.5.1.17
   ATP + Cob(I)alamin + H2O → Adenosylcobalamin + Phosphate + Diphosphate  (cytosol)

80. Cyclic pyranopterin monophosphate synthase, EC 4.1.99.18
   GTP + H2O → Cyclic pyranopterin monophosphate + Diphosphate  (cytosol)
   Genes: moaC and WP_086025699.1

81. Molybdopterin synthase
   Cyclic pyranopterin monophosphate + Cu2+ + 2 MoaD Protein with thiocarboxylate → 5 H+ + 2 MoaD Protein with carboxylate + Molybdopterin  (cytosol)

82. Molybdopterin synthase sulfurylase
   ATP + H+ + MoaD Protein with carboxylate → MoaD Protein with bound AMP + Diphosphate  (cytosol)
   Genes: PV735_RS19225

83. MoaD sulfuration (nadh, assumed)
   IscS with bound sulfur + MoaD Protein with bound AMP + NADH → AMP + IscS sulfur acceptor protein + MoaD Protein with thiocarboxylate + NAD+  (cytosol)

84. ISC Cysteine desulfuration
   L-Cysteine + IscS sulfur acceptor protein → L-Alanine + IscS with bound sulfur  (cytosol)
   Genes: PV735_RS33330 or WP_006375550.1

85. Molybdopterin adenylyltransferase, EC 2.7.7.75
   ATP + H+ + Molybdopterin → Adenylated molybdopterin + Diphosphate  (cytosol)
   Genes: PV735_RS11770

86. Bis-molybdenum cofactor synthase
   Molybdenum cofactor + Adenylated molybdopterin → AMP + Bis-molybdenum cofactor + Cu2+  (cytosol)
   Genes: glp or PV735_RS05760

87. Bis-molybdopterin guanine dinucleotide synthase (single GDP)
   Bis-molybdenum cofactor + GTP + H+ → Bis-molybdopterin mono-guanine dinucleotide + Diphosphate  (cytosol)
   Genes: PV735_RS05755

88. Bis-molybdopterin guanine dinucleotide synthase
   Bis-molybdopterin mono-guanine dinucleotide + GTP + H+ → Bis-molybdopterin guanine dinucleotide + Diphosphate  (cytosol)
   Genes: PV735_RS05755

89. Molybdenum cofactor synthase
   2 H+ + Molybdate + Adenylated molybdopterin → AMP + Cu2+ + H2O + Molybdenum cofactor  (cytosol)
   Genes: glp or PV735_RS05760

90. 3,4-Dihydroxy-2-butanone-4-phosphate synthase, EC 4.1.99.12
   D-Ribulose 5-phosphate → 3,4-dihydroxy-2-butanone 4-phosphate + Formate + H+  (cytosol)
   Genes: PV735_RS42910

91. Erythrose 4-phosphate dehydrogenase, EC 1.2.1.72
   D-Erythrose 4-phosphate + H2O + NAD+ ⇌ 4-Phospho-D-erythronate + 2 H+ + NADH  (cytosol)
   Genes: gap

92. Erythronate 4-phosphate (4per) dehydrogenase, EC 1.1.1.290
   4-Phospho-D-erythronate + NAD+ ⇌ H+ + NADH + 2-Oxo-3-hydroxy-4-phosphobutanoate  (cytosol)
   Genes: PV735_RS00020

93. FAD reductase, EC 1.5.1.45
   FAD + H+ + NADH → FADH2 + NAD+  (cytosol)
   Genes: PV735_RS26900

94. GDP diphosphokinase, EC 2.7.6.5
   ATP + GDP → AMP + H+ + Guanosine 3',5'-bis(diphosphate)  (cytosol)

95. Guanosine-3',5'-bis(diphosphate) 3'-diphosphatase, EC 3.1.7.2
   H2O + Guanosine 3',5'-bis(diphosphate) → GDP + Diphosphate  (cytosol)
   Genes: PV735_RS12260

96. Glutathione oxidoreductase, EC 1.8.1.7
   Oxidized glutathione + H+ + NADPH ⇌ 2 Reduced glutathione + NADP+  (cytosol)
   Genes: PV735_RS25815

97. Formaldehyde glutathione ligase (spontaneous), EC 4.4.1.22
   Formaldehyde + Reduced glutathione ⇌ Hydroxymethylglutathione  (cytosol)
   Genes: none (spontaneous)

98. Formaldehyde dehydrogenase, EC 1.1.1, 1.1.1.284
   Hydroxymethylglutathione + NAD+ ⇌ S-Formylglutathione + H+ + NADH  (cytosol)
   Genes: PV735_RS10445

99. S-Formylglutathione hydralase, EC 3.1.2.12
   S-Formylglutathione + H2O → Formate + Reduced glutathione + H+  (cytosol)
   Genes: WP_044473265.1

100. GTP cyclohydrolase I, EC 3.5.4.16
   GTP + H2O → 2-Amino-4-hydroxy-6-(erythro-1,2,3-trihydroxypropyl)dihydropteridine triphosphate + Formate + H+  (cytosol)
   Genes: folE

101. Dihydroneopterin triphosphate pyrophosphatase, EC 3.6.1.67
   2-Amino-4-hydroxy-6-(erythro-1,2,3-trihydroxypropyl)dihydropteridine triphosphate + H2O → Dihydroneopterin monophosphate + H+ + Diphosphate  (cytosol)
   Genes: PV735_RS28780 or WP_006381836.1 or PV735_RS07015 or PV735_RS21810 or WP_086025787.1

102. Dihydroneopterin monophosphate dephosphorylase, EC 3.6.1.-
   Dihydroneopterin monophosphate + H2O → Dihydroneopterin + Phosphate  (cytosol)
   Genes: PV735_RS08025 or PV735_RS28780 or WP_086025787.1

103. Dihydroneopterin aldolase reversible, EC 4.1.2.25
   Dihydroneopterin ⇌ 6-hydroxymethyl dihydropterin + Glycolaldehyde  (cytosol)
   Genes: folB

104. 6-hydroxymethyl-dihydropterin pyrophosphokinase, EC 2.7.6.3
   6-hydroxymethyl dihydropterin + ATP → 6-hydroxymethyl-dihydropterin pyrophosphate + AMP + H+  (cytosol)
   Genes: folK

105. GTP diphosphokinase, EC 2.7.6.5
   ATP + GTP → AMP + Guanosine 3'-diphosphate 5'-triphosphate + H+  (cytosol)
   Genes: WP_044471679.1

106. Guanosine 3'-diphosphate 5'-triphosphate 3'-diphosphatase, EC 3.1.7.2
   Guanosine 3'-diphosphate 5'-triphosphate + H2O → GTP + Diphosphate  (cytosol)
   Genes: PV735_RS12260

107. Hydroxymethylpyrimidine kinase (ATP), EC 2.7.1.49
   4-Amino-5-hydroxymethyl-2-methylpyrimidine + ATP → 4-Amino-2-methyl-5-phosphomethylpyrimidine + ADP + H+  (cytosol)
   Genes: WP_044472283.1

108. Isochorismate synthase, EC 5.4.4.2
   Chorismate ⇌ Isochorismate  (cytosol)

109. Isochorismatase, EC 3.3.2.1
   H2O + Isochorismate → 2,3-Dihydro-2,3-dihydroxybenzoate + Pyruvate  (cytosol)
   Genes: PV735_RS16420

110. 2,3-dihydro-2,3-dihydroxybenzoate dehydrogenase, EC 1.3.1.28
   2,3-Dihydro-2,3-dihydroxybenzoate + NAD+ ⇌ 2,3-Dihydroxybenzoate + H+ + NADH  (cytosol)
   Genes: PV735_RS16415 or PV735_RS44220 or PV735_RS29170 or WP_078507281.1

111. 2,3-dihydroxybenzoate adenylate synthase, EC 2.7.7.58
   2,3-Dihydroxybenzoate + ATP + H+ → (2,3-Dihydroxybenzoyl)adenylate + Diphosphate  (cytosol)
   Genes: PV735_RS01185 or WP_078507311.1

112. Enterochelin synthase
   3 (2,3-Dihydroxybenzoyl)adenylate + 3 L-seryl-AMP → 6 AMP + Enterochelin + 9 H+  (cytosol)
   Genes: PV735_RS25695

113. 2,3-dihydroxybenzoate adenylate synthase, EC 2.7.7.58
   2,3-Dihydroxybenzoate + ATP → (2,3-Dihydroxybenzoyl)adenylate + Diphosphate  (cytosol)
   Genes: WP_078507311.1

114. 3-methyl-2-oxobutanoate hydroxymethyltransferase, EC 2.1.2.11
   3-Methyl-2-oxobutanoate + H2O + 5,10-Methylenetetrahydrofolate → 2-Dehydropantoate + 5,6,7,8-Tetrahydrofolate  (cytosol)
   Genes: panB

115. 2-dehydropantoate 2-reductase, EC 1.1.1.169
   2-Dehydropantoate + H+ + NADPH → NADP+ + (R)-Pantoate  (cytosol)
   Genes: PV735_RS01205 or WP_006383592.1 or PV735_RS20535

116. NAD diphosphatase, EC 3.6.1.9
   H2O + NAD+ → AMP + 2 H+ + NMN  (cytosol)
   Genes: ligA or WP_078507525.1

117. Nicotinamide-nucleotide amidase, EC 3.5.1.42
   H2O + NMN → Ammonium + Nicotinate D-ribonucleotide  (cytosol)

118. NMN nucleosidase, EC 3.2.2.14
   H2O + NMN → H+ + Nicotinamide + Alpha-D-Ribose 5-phosphate  (cytosol)

119. Nicotinamidase, EC 3.5.1.19
   H2O + Nicotinamide → Nicotinate + Ammonium  (cytosol)
   Genes: PV735_RS40870 or PV735_RS28500 or PV735_RS25090 or PV735_RS36630

120. NAD kinase, EC 2.7.1.23
   ATP + NAD+ → ADP + H+ + NADP+  (cytosol)
   Genes: PV735_RS21620 or PV735_RS12800

121. NAD synthase (nh3), EC 6.3.1.5
   ATP + Deamino-NAD+ + Ammonium → AMP + H+ + NAD+ + Diphosphate  (cytosol)
   Genes: PV735_RS17480

122. Ribosylnicotinamide kinase, EC 2.7.1.22
   ATP + N Ribosylnicotinamide C11H15N2O5 → ADP + H+ + NMN  (cytosol)
   Genes: PV735_RS01250

123. (L-seryl)adenylate synthase
   ATP + H+ + L-Serine ⇌ Diphosphate + L-seryl-AMP  (cytosol)
   Genes: WP_006375065.1 or PV735_RS15590 or PV735_RS13505 or PV735_RS20440 or PV735_RS44305

124. O-succinylbenzoate-CoA synthase, EC 4.2.1.113
   2-Succinyl-6-hydroxy-2,4-cyclohexadiene-1-carboxylate → H2O + O-Succinylbenzoate  (cytosol)
   Genes: WP_044472709.1

125. O-succinylbenzoate-CoA ligase, EC 6.2.1.26
   ATP + CoA + O-Succinylbenzoate → AMP + Diphosphate + O-Succinylbenzoyl-CoA  (cytosol)
   Genes: menE or PV735_RS18145

126. Naphthoate synthase, EC 4.1.3.36
   O-Succinylbenzoyl-CoA → CoA + 1,4-Dihydroxy-2-naphthoate  (cytosol)
   Genes: PV735_RS41045

127. Thiamine kinase, EC 2.7.1.89
   ATP + Thiamin → ADP + H+ + Thiamin monophosphate  (cytosol)

Genes: PV735_RS39410, PV735_RS37400, thrC, mltG, pabB, PV735_RS34855, WP_086025879.1, PV735_RS42835, PV735_RS43610, PV735_RS32510, PV735_RS03640, WP_006373815.1, PV735_RS20890, desA, panD, PV735_RS08755, glp, PV735_RS05760, PV735_RS05755, cobO, PV735_RS11990, moaC, WP_086025699.1, hemW, PV735_RS43530, PV735_RS42910, PV735_RS16415, PV735_RS44220, PV735_RS29170, WP_078507281.1, PV735_RS01185, WP_078507311.1, thyA, PV735_RS07100, PV735_RS35870, folC, PV735_RS39105, mqnP, folB, folP, WP_006382496.1, PV735_RS02065, PV735_RS24215, PV735_RS36030, rpsA, PV735_RS08025, PV735_RS28780, WP_086025787.1, WP_006381836.1, PV735_RS07015, PV735_RS21810, coaE, PV735_RS01205, WP_006383592.1, PV735_RS20535, dxr, dxs, PV735_RS02200, gap, PV735_RS25695, PV735_RS26900, PV735_RS10445, PV735_RS38395, PV735_RS30525, PV735_RS19840, ssuE, PV735_RS39595, PV735_RS39660, hemL, PV735_RS12260, PV735_RS39810, PV735_RS35895, hpnD, PV735_RS25815, folE, WP_044471679.1, hemC, WP_044472283.1, folK, PV735_RS25525, PV735_RS16420, PV735_RS33330, WP_006375550.1, PV735_RS13340, idi, ispG, PV735_RS07400, ispF, PV735_RS30595, ispD, panB, PV735_RS11770, PV735_RS19225, ligA, WP_078507525.1, PV735_RS21620, PV735_RS12800, PV735_RS17480, PV735_RS40870, PV735_RS28500, PV735_RS25090, PV735_RS36630, nadC, PV735_RS41045, serC, cmk, panC, WP_078507260.1, PV735_RS00020, WP_006376057.1, PV735_RS08765, hemB, PV735_RS03825, WP_086025855.1, hemG, WP_044471940.1, PV735_RS24205, PV735_RS44240, nadA, PV735_RS13760, ribH, PV735_RS14895, PV735_RS01250, WP_006375065.1, PV735_RS15590, PV735_RS13505, PV735_RS20440, PV735_RS44305, WP_044473265.1, WP_006379426.1, menE, PV735_RS18145, WP_044472709.1, PV735_RS33115, thiO, PV735_RS29815, thiE, PV735_RS39800, hemE